A KEGG organism pathway
Organism: Schistosoma haematobium (urinary blood fluke) (Eukaryotes > Animals > other Protostomes > Flatworms)
The steps and any description are KEGG's general ones. This genome's genes are matched to them by orthology.

[Interactions and regulation (reference wiring, genes placed by orthology)]
- MS3_00005372 [AMFR] activates the complex of RPL40/UBQ1 + MFN2 group (MFN2, RHOT2, FKBP8, TOMM70A) by ubiquitination.
- MARCH5_1 activates the complex of RPL40/UBQ1 + MFN2 group by ubiquitination.
- The complex of PINK1 + TOMM40L + TOMM70A activates SIAH1, ARIH1_1 and BECN1_1.
- ARIH1_1 activates the complex of RPL40/UBQ1 + MFN2 group by ubiquitination.
- SIAH1 activates the complex of RPL40/UBQ1 + MFN2 group by ubiquitination.
- USP30_1 inhibits MFN2 group.
- MFN2 binds OPA1_1.
- FKBP8 binds MS3_00010060 [GABARAP].
- PHB2_1 binds MS3_00010060 [GABARAP].
- The complex of MON1B_2 + CCZ1_2 activates RAB7A_1.

[Genes]
- PINK1 (MS3_00002629): Kinase 1 [K05688; EC 2.7.11.1]
- TOMM40L (MS3_00007680): Mitochondrial import receptor subunit TOM40B [K11518]
- TOMM70A (MS3_00009500): Mitochondrial import receptor subunit TOM70 [K17768]
- MARCH5_1 (MS3_00005306): E3 ubiquitin-protein ligase march5, variant 2 [K10660; EC 2.3.2.27]
- MS3_00005372: hypothetical protein [K10636; EC 2.3.2.36]
- SIAH1 (MS3_00005742): E3 ubiquitin-protein ligase Siah1 [K04506; EC 2.3.2.27]
- ARIH1_1 (MS3_00004242): E3 ubiquitin-protein ligase arih1 [K11968; EC 2.3.2.31]
- MFN2 (MS3_00001582): Mitofusin-2 [K06030; EC 3.6.5.-]
- RHOT2 (MS3_00011052): Mitochondrial Rho GTPase 2 [K07870; EC 3.6.5.-]
- RPL40 (MS3_00007038): ubiquitin fusion protein [K02927]
- UBQ1 (MS3_00010773): Polyubiquitin-A [K08770]
- MS3_00010060: hypothetical protein [K08341]
- BECN1_1 (MS3_00006688): Beclin-1 [K08334]
- USP30_1 (MS3_00006464): Ubiquitin carboxyl-terminal hydrolase 30, variant 2 [K11851; EC 3.4.19.12]
- PGAM5_1 (MS3_00003407): Serine/threonine-protein phosphatase pgam5, mitochondrial, variant 2 [K15637; EC 3.1.3.16]
- CSNK2A1_1 (MS3_00004136): Casein kinase II subunit alpha [K03097; EC 2.7.11.1]
- CSNK2B (MS3_00008483): Casein kinase II subunit beta [K03115]
- FKBP8 (MS3_00010229): Peptidyl-prolyl cis-trans isomerase fkbp8 [K09574; EC 5.2.1.8]
- PHB2_1 (MS3_00004310): Prohibitin-2, subunit of the prohibitin complex (Phb1p-Phb2p), variant 3 [K17081]
- EIF2S1_1 (MS3_00003502): Eukaryotic translation initiation factor 2 subunit 1, variant 2 [K03237]
- MS3_00005146: hypothetical protein [K07827]
- MS3_00005637: hypothetical protein [K07831]
- RABGEF1_1 (MS3_00007689): Rab5 GDP/GTP exchange factor, variant 3 [K20131]
- MON1B_2 (MS3_00009551): Vacuolar fusion protein mon1b, variant 2 [K20195]
- CCZ1_2 (MS3_00010354): vacuolar fusion protein ccz1 [K27045]
- RAB7A_1 (MS3_00001727): Ras- protein Rab-7A [K07897; EC 3.6.5.2]
- FIS1_1 (MS3_00000834): mitochondrial membrane protein [K17969]
- FIS1_2 (MS3_00001455): mitochondrial membrane protein [K17969]
- ATG9A (MS3_00007891): Autophagy- protein 9A [K17907]
- OPA1_1 (MS3_00001506): Dynamin-like protein, mitochondrial, variant 3 [K17079; EC 3.6.5.5]
- MS3_00003920: hypothetical protein [K13525]

[Compounds on the reference map, across all species]
GDP; GTP

This pathway is Mitophagy - animal - Schistosoma haematobium (urinary blood fluke).
KEGG pathway shx04137
Class: Cellular Processes > Transport and catabolism

Mitochondria act as the energy powerhouse of the cell, and are essential for eukaryotic cells to grow and function normally. However, deleterious byproducts of oxidative phosphorylation process called reactive oxidative species (ROS) lead to mitochondrial dysfunction. If the damage is too excessive to be repaired, such mitochondria are selectively recognized and targeted for degradation by a specific mode of autophagy, termed mitophagy. The loss of the mitochondrial membrane potential can induce mitophagy, involving the kinase PINK1 and the E3 ligase Parkin. PINK1 serves as the sensor for the mitochondrial depolarization and recruits Parkin, followed by ubiquitin-dependent recruitment of mitophagy receptors. There are also several PINK1/Parkin-independent mitophagy pathways, in which a group of LIR-containing receptors are required in response to different stimuli. Mitophagy contributes to the maintenance of a healthy mitochondrial network and the prevention of programmed cell death.

[Related pathways]
- Autophagy - animal
